Ubiquinone biosynthesis in Allosphingorhabdus lutea

Class: Cofactor biosynthesis. Proteins placed by automatic annotation (unreviewed entries).

Member: 4-hydroxybenzoate polyprenyltransferase (EC 2.5.1.39). Genes: ubiA (LPB140_05045, A0A1L3JB36)
  all-trans-octaprenyl diphosphate + 4-hydroxybenzoate = 4-hydroxy-3-(all-trans-octaprenyl)benzoate + diphosphate [RHEA:27782]
Member: 2-methoxy-6-polyprenyl-1,4-benzoquinol methylase (EC 2.1.1.201); demethylmenaquinone methyltransferase (EC 2.1.1.163). Genes: ubiE (LPB140_05745, A0A1L3JEV0)
  a 2-methoxy-6-(all-trans-polyprenyl)benzene-1,4-diol + S-adenosyl-L-methionine = a 5-methoxy-2-methyl-3-(all-trans-polyprenyl)benzene-1,4-diol + S-adenosyl-L-homocysteine + H(+) [RHEA:28286]
  a 2-demethylmenaquinol + S-adenosyl-L-methionine = a menaquinol + S-adenosyl-L-homocysteine + H(+) [RHEA:42640]
Member: 3-demethylubiquinol 3-O-methyltransferase (EC 2.1.1.64); 2-polyprenyl-6-hydroxyphenol methylase (EC 2.1.1.222). Genes: ubiG (LPB140_09995, A0A1L3JD44)
  a 3-demethylubiquinol + S-adenosyl-L-methionine = a ubiquinol + S-adenosyl-L-homocysteine + H(+) [RHEA:44380]
  a 3-(all-trans-polyprenyl)benzene-1,2-diol + S-adenosyl-L-methionine = a 2-methoxy-6-(all-trans-polyprenyl)phenol + S-adenosyl-L-homocysteine + H(+) [RHEA:31411]
Member: 3-demethoxyubiquinol 3-hydroxylase (EC 1.14.99.60). Genes: coq7 (LPB140_06360, A0A1L3JBG1)
  a 5-methoxy-2-methyl-3-(all-trans-polyprenyl)benzene-1,4-diol + AH2 + O2 = a 3-demethylubiquinol + A + H2O [RHEA:50908]
Other members. Genes: LPB140_05740 (A0A1L3JB71), LPB140_11225 (A0A1L3JDQ7)
